Organism: Punica granatum
Source: MapMan bin assignment (PLAZA 5.0)

Genes assigned to this bin (2):
- PGR129G0013
- PGR142G2842

MapMan bin: RNA processing > organelle machinery > RNA modification > C-to-U RNA editing > PPR-type RNA editing factor activities > RNA editing factor (YS1)
Identifier: 16.11.3.3.4.40
Parent bin: RNA processing > organelle machinery > RNA modification > C-to-U RNA editing > PPR-type RNA editing factor activities
